NAD Metabolism in Chryseobacterium haifense DSM 19056
Subsystem of EMBL GEMs Chryseobacterium haifense DSM 19056, a genome-scale metabolic model of Chryseobacterium haifense DSM 19056. It holds 6 reactions and 6 genes.
The model file names no subsystems; reactions are grouped by the subsystem or pathway that their identifiers have in BiGG, VMH, KEGG or MetaCyc, so a group may be only a fragment of its pathway.

- ATP + Deamino-NAD+ + L-Glutamine + H2O → AMP + L-Glutamate + H+ + NAD+ + Diphosphate in the cytosol. Nicotinate-mononucleotide adenylyltransferase (EC 6.3.5.1), encoded by WP_088264375.1.
- H2O + NMN → Phosphate + N Ribosylnicotinamide C11H15N2O5 in the cytosol. Nicotinamide ribonucleotide phosphohydrolase (EC 3.1.3.5), encoded by WP_031501699.1 or WP_031503821.1 or WP_088263523.1.
- Phosphate + N Ribosylnicotinamide C11H15N2O5 ⇌ H+ + Nicotinamide + Alpha-D-Ribose 1-phosphate in the cytosol. Purine nucleoside phosphorylase (EC 2.4.2.1), encoded by WP_031501447.1 or WP_088263511.1.
- H+ + Nicotinate + Alpha-D-Ribose 1-phosphate → Phosphate + Nicotinate D-ribonucleoside in the cytosol. Nucleotide phosphatase (EC 2.4.2.1), encoded by WP_031501447.1.
- ATP + Nicotinate D-ribonucleoside → ADP + H+ + Nicotinate D-ribonucleotide in the cytosol. Nicotinate D-ribonucleotide synthase (ATP) (EC 2.7.1.173), encoded by WP_031501699.1.
- H2O + Nicotinate D-ribonucleotide → Phosphate + Nicotinate D-ribonucleoside in the cytosol. 5'-nucleotidase (EC 3.1.3.5), encoded by WP_031503821.1 or WP_088263523.1.